# RNA polymerase - Daphnia magna (water flea)
KEGG pathway dmk03020
Organism: Daphnia magna (water flea) (Eukaryotes > Animals > other Arthropods > Crustaceans)
The steps and any description are KEGG's general ones. This genome's genes are matched to them by orthology.
Class: Genetic Information Processing > Transcription

[Genes]
- RpII140 (116915353): DNA-directed RNA polymerase II subunit RPB2 [K03010; EC 2.7.7.6]
- RpII215 (116926715): DNA-directed RNA polymerase II subunit RPB1-like [K03006; EC 2.7.7.6]
- RpII33 (116922980): DNA-directed RNA polymerase II subunit RPB3 [K03011]
- Rpb11 (116920881): DNA-directed RNA polymerase II subunit RPB11 [K03008]
- 116916165: DNA-directed RNA polymerase II subunit RPB7 isoform X1 [K03015]
- 123470088: DNA-directed RNA polymerase II subunit RPB7 [K03015]
- 116918474: DNA-directed RNA polymerase II subunit RPB9 [K03017]
- Polr2M (116922966): uncharacterized protein LOC116922966 [K21987]
- 116916413: DNA-directed RNA polymerase III subunit RPC2 [K03021; EC 2.7.7.6]
- 116927035: DNA-directed RNA polymerase III subunit RPC2 [K03021; EC 2.7.7.6]
- 116928731: uncharacterized protein LOC116928731 [K03018; EC 2.7.7.6]
- Polr3A (116928781): DNA-directed RNA polymerase III subunit RPC1 [K03018; EC 2.7.7.6]
- l(2)37Cg (116925934): probable DNA-directed RNA polymerases I and III subunit RPAC2 [K03020]
- 116935151: DNA-directed RNA polymerases I and III subunit RPAC1 [K03027]
- 123469404: DNA-directed RNA polymerases I and III subunit RPAC1-like [K03027]
- Polr3C (116919676): DNA-directed RNA polymerase III subunit RPC3 isoform X1 [K03023]
- RpIIIC53 (116934120): DNA-directed RNA polymerase III subunit RPC4 [K03026]
- Polr3E (116916704): DNA-directed RNA polymerase III subunit RPC5 [K14721]
- Polr3F (116918856): DNA-directed RNA polymerase III subunit RPC6 isoform X1 [K03025]
- Polr3G (116915761): DNA-directed RNA polymerase III subunit RPC7-like isoform X1 [K03024]
- Polr3H (116916778): DNA-directed RNA polymerase III subunit RPC8 [K03022]
- Polr3I (116926032): DNA-directed RNA polymerase III subunit RPC9 [K25304]
- RpI12 (123473754): DNA-directed RNA polymerase I subunit RPA12-like [K03000]
- 116921998: myb-like protein V [K03004]
- Polr1E (116929798): uncharacterized protein LOC116929798 [K03005]
- Rpb5 (116930380): DNA-directed RNA polymerases I, II, and III subunit RPABC1 [K03013]
- RpII18 (116927783): DNA-directed RNA polymerases I, II, and III subunit RPABC2 [K03014]
- Rpb8 (116926588): DNA-directed RNA polymerases I, II, and III subunit RPABC3 isoform X2 [K03016]
- Rpb12 (116929832): DNA-directed RNA polymerases I, II, and III subunit RPABC4 [K03009]
